# Porphyrin metabolism - Cardiobacterium hominis
KEGG pathway chj00860
Organism: Cardiobacterium hominis (Prokaryotes > Bacteria > other Gammaproteobacteria > Cardiobacterium)
Derived from the reference map by orthology, which does not show that the pathway is active here.
Only part of this genome's gene assignments is listed here.
Class: Metabolism > Metabolism of cofactors and vitamins

[Heme biosynthesis, plants and bacteria, glutamate => heme (module M00121, complete in this genome)]
1) L-Glutamate => L-Glutamyl-tRNA(Glu). tRNA(Glu) + L-Glutamate + ATP <=> L-Glutamyl-tRNA(Glu) + Diphosphate + AMP (R05578, EC 6.1.1.17). Catalysed by glutamyl-tRNA synthetase: gltX (NCTC10426_00350).
2) L-Glutamyl-tRNA(Glu) => (S)-4-Amino-5-oxopentanoate. L-Glutamyl-tRNA(Glu) + NADPH + H+ <=> (S)-4-Amino-5-oxopentanoate + tRNA(Glu) + NADP+ (R04109, EC 1.2.1.70). Catalysed by glutamyl-tRNA reductase: hemA (NCTC10426_00573).
3) (S)-4-Amino-5-oxopentanoate => 5-Aminolevulinate. 5-Aminolevulinate <=> (S)-4-Amino-5-oxopentanoate (R02272, EC 5.4.3.8). Catalysed by glutamate-1-semialdehyde 2,1-aminomutase: hemL (NCTC10426_01222).
4) 5-Aminolevulinate => Porphobilinogen. 2 5-Aminolevulinate <=> Porphobilinogen + 2 H2O (R00036, EC 4.2.1.24). Catalysed by porphobilinogen synthase: hemB (NCTC10426_01963).
5) Porphobilinogen => Hydroxymethylbilane. 4 Porphobilinogen + H2O <=> Hydroxymethylbilane + 4 Ammonia (R00084, EC 2.5.1.61). Catalysed by hydroxymethylbilane synthase: hemC (NCTC10426_01754).
6) Hydroxymethylbilane => Uroporphyrinogen III. Reaction R03165.
7) Uroporphyrinogen III => Coproporphyrinogen III. Uroporphyrinogen III <=> Coproporphyrinogen III + 4 CO2 (R03197, EC 4.1.1.37). Catalysed by uroporphyrinogen decarboxylase: hemE (NCTC10426_00793).
8) Coproporphyrinogen III => Protoporphyrinogen IX. Coproporphyrinogen III + Oxygen <=> Protoporphyrinogen IX + 2 CO2 + 2 H2O (R03220, EC 1.3.3.3). Catalysed by coproporphyrinogen III oxidase: hemF (NCTC10426_02102). Alternatively: Coproporphyrinogen III + 2 S-Adenosyl-L-methionine <=> Protoporphyrinogen IX + 2 CO2 + 2 L-Methionine + 2 5'-Deoxyadenosine (R06895, EC 1.3.98.3). Catalysed by oxygen-independent coproporphyrinogen III oxidase: hemN (NCTC10426_01430).
9) Protoporphyrinogen IX => Protoporphyrin. Reaction R03222 or R09489 or R12605.
10) Protoporphyrin => Heme. Protoporphyrin + Fe2+ <=> Heme + 2 H+ (R00310, EC 4.98.1.1). Catalysed by protoporphyrin/coproporphyrin ferrochelatase: hemH (NCTC10426_00888).

[Siroheme biosynthesis, glutamyl-tRNA => siroheme (module M00846, partly present)]
1) L-Glutamyl-tRNA(Glu) => (S)-4-Amino-5-oxopentanoate. Reaction R04109 (hemA), as in step 2 of module M00121.
2) (S)-4-Amino-5-oxopentanoate => 5-Aminolevulinate. Reaction R02272 (hemL), as in step 3 of module M00121.
3) 5-Aminolevulinate => Porphobilinogen. Reaction R00036 (hemB), as in step 4 of module M00121.
4) Porphobilinogen => Hydroxymethylbilane. Reaction R00084 (hemC), as in step 5 of module M00121.
5) Hydroxymethylbilane => Uroporphyrinogen III. Reaction R03165.
6) Uroporphyrinogen III => Precorrin 2. 2 S-Adenosyl-L-methionine + Uroporphyrinogen III <=> 2 S-Adenosyl-L-homocysteine + Precorrin 2 (R03194, EC 2.1.1.107). Catalysed by uroporphyrin-III C-methyltransferase / precorrin-2 dehydrogenase / sirohydrochlorin ferrochelatase: cysG (NCTC10426_00235).
7) Precorrin 2 => Sirohydrochlorin. Precorrin 2 + NAD+ <=> Sirohydrochlorin + NADH + H+ (R03947, EC 1.3.1.76). Catalysed by uroporphyrin-III C-methyltransferase / precorrin-2 dehydrogenase / sirohydrochlorin ferrochelatase: cysG.
8) Sirohydrochlorin => Siroheme. Siroheme + 2 H+ <=> Fe2+ + Sirohydrochlorin (R02864, EC 4.99.1.4). Catalysed by uroporphyrin-III C-methyltransferase / precorrin-2 dehydrogenase / sirohydrochlorin ferrochelatase: cysG.

[Further reactions]
- Coproporphyrin III => Fe-coproporphyrin III. Fe-coproporphyrin III + 2 H+ <=> Coproporphyrin III + Fe2+ (R11329, EC 4.99.1.9). Catalysed by protoporphyrin/coproporphyrin ferrochelatase: hemH.
- Uroporphyrinogen I => Coproporphyrinogen I. Uroporphyrinogen I <=> Coproporphyrinogen I + 4 CO2 (R04972, EC 4.1.1.37). Catalysed by uroporphyrinogen decarboxylase: hemE.
- Fe2+ => Fe3+. Oxygen + 4 Fe2+ + 4 H+ <=> 4 Fe3+ + 2 H2O (R00078, EC 1.16.3.1). Catalysed by bacterioferritin: bfr_1 (NCTC10426_01566), bfr_2 (NCTC10426_01567).

[Modules complete in this genome]
- Heme biosynthesis, plants and bacteria, glutamate => heme (M00121)
